Organism: Nonlabens xylanidelens. Proteins placed by automatic annotation (unreviewed entries).

Sub-pathway: L-homocysteine from S-adenosyl-L-homocysteine
Step 1 of 1: adenosylhomocysteinase (EC 3.13.2.1). Genes: ahcY (LY01_00617, A0A2S6IRA3)
  S-adenosyl-L-homocysteine + H2O = L-homocysteine + adenosine [RHEA:21708]

Pathway: L-homocysteine biosynthesis (amino-acid biosynthesis) in Nonlabens xylanidelens.
